Bostr.20903s0120 targets
Boechera stricta, PlantRegMap

Method: promoter motif matches that lie in conserved elements or pass the FunTFBS conservation filter

Targets with a functional binding site (FunTFBS) (6):
Bostr.0556s0717, Bostr.11793s0068, Bostr.14452s0004, Bostr.19424s0852, Bostr.26833s0356, Bostr.26959s0158

Targets with a motif in a conserved element (58):
Bostr.0568s0092, Bostr.7867s0408, Bostr.7128s0653, Bostr.20903s0055, Bostr.2570s0117, Bostr.15774s0163, Bostr.20129s0339, Bostr.18351s0347, Bostr.17016s0010, Bostr.20129s0070, Bostr.11488s0005, Bostr.20129s0227, Bostr.0568s0318, Bostr.26675s0040, Bostr.0556s0551, Bostr.26527s0080, Bostr.16335s0022, Bostr.7200s0151, Bostr.3288s0201, Bostr.28625s0108, Bostr.2570s0116, Bostr.26527s0001, Bostr.29827s0123, Bostr.7867s0489, Bostr.25219s0226,
Bostr.6864s0211, Bostr.0556s0118, Bostr.2021s0029, Bostr.7867s0864, Bostr.15697s0241, Bostr.3359s0111, Bostr.7128s0340, Bostr.18473s0002, Bostr.25993s0500, Bostr.13175s0070, Bostr.0697s0104, Bostr.10273s0194, Bostr.26959s0019, Bostr.26326s0126, Bostr.19424s0827, Bostr.0568s0256, Bostr.29044s0044, Bostr.10064s0067, Bostr.25993s0105, Bostr.30275s0095, Bostr.18351s0116, Bostr.7867s1548, Bostr.11568s0046, Bostr.0568s0244, Bostr.3359s0026,
Bostr.20903s0071, Bostr.7867s0699, Bostr.25219s0236, Bostr.7867s0693, Bostr.28625s0199, Bostr.7867s1311, Bostr.22252s0156, Bostr.28625s0107
